Lipid metabolism > fatty acid metabolism > fatty acid desaturation > electron supply > cytochrome electron shuttle hemoprotein (Cyt-b5)
Marchantia polymorpha, MapMan bin assignment (MapMan store resource 538)

Identifier: 5.1.7.1.2
Parent bin: Lipid metabolism > fatty acid metabolism > fatty acid desaturation > electron supply

Genes assigned to this bin (2):
- mapoly0153s0009
- mapoly0153s0010
